IMP biosynthesis via de novo pathway in Prochlorococcus marinus subsp. pastoris str. CCMP1986

Class: Purine metabolism. Proteins placed by automatic annotation (unreviewed entries).

Sub-pathway: N(1)-(5-phospho-D-ribosyl)glycinamide from 5-phospho-alpha-D-ribose 1-diphosphate
Step 1 of 2: amidophosphoribosyltransferase (EC 2.4.2.14). Genes: purF (PMM0004, Q7TUI2)
  5-phospho-beta-D-ribosylamine + L-glutamate + diphosphate = 5-phospho-alpha-D-ribose 1-diphosphate + L-glutamine + H2O [RHEA:14905]
Step 2 of 2: phosphoribosylamine--glycine ligase (EC 6.3.4.13). Genes: purD (PMM1340, Q7V0C6)
  5-phospho-beta-D-ribosylamine + glycine + ATP = N(1)-(5-phospho-beta-D-ribosyl)glycinamide + ADP + phosphate + H(+) [RHEA:17453]

Sub-pathway: N(2)-formyl-N(1)-(5-phospho-D-ribosyl)glycinamide from N(1)-(5-phospho-D-ribosyl)glycinamide (10-formyl THF route)
Step 1 of 1: phosphoribosylglycinamide formyltransferase 1 (EC 2.1.2.2). Genes: purN (PMM0891, Q7V1I0)
  N(1)-(5-phospho-beta-D-ribosyl)glycinamide + (6R)-10-formyltetrahydrofolate = N(2)-formyl-N(1)-(5-phospho-beta-D-ribosyl)glycinamide + (6S)-5,6,7,8-tetrahydrofolate + H(+) [RHEA:15053]

Sub-pathway: 5-amino-1-(5-phospho-D-ribosyl)imidazole from N(2)-formyl-N(1)-(5-phospho-D-ribosyl)glycinamide
Step 1 of 2: phosphoribosylformylglycinamidine synthase (EC 6.3.5.3). Genes: purS (PMM0779, Q7V1S6)
  N(2)-formyl-N(1)-(5-phospho-beta-D-ribosyl)glycinamide + L-glutamine + ATP + H2O = 2-formamido-N(1)-(5-O-phospho-beta-D-ribosyl)acetamidine + L-glutamate + ADP + phosphate + H(+) [RHEA:17129]

Sub-pathway: 5-amino-1-(5-phospho-D-ribosyl)imidazole-4-carboxylate from 5-amino-1-(5-phospho-D-ribosyl)imidazole (N5-CAIR route)
Step 1 of 2: 5-(carboxyamino)imidazole ribonucleotide synthase (EC 6.3.4.18). Genes: purK (PMM0683, Q7V208)
  5-amino-1-(5-phospho-beta-D-ribosyl)imidazole + hydrogencarbonate + ATP = 5-carboxyamino-1-(5-phospho-D-ribosyl)imidazole + ADP + phosphate + 2 H(+) [RHEA:19317]
Step 2 of 2: 5-(carboxyamino)imidazole ribonucleotide mutase (EC 5.4.99.18). Genes: purE (PMM0167, Q7V3B5)
  5-carboxyamino-1-(5-phospho-D-ribosyl)imidazole + H(+) = 5-amino-1-(5-phospho-D-ribosyl)imidazole-4-carboxylate [RHEA:13193]

Sub-pathway: 5-amino-1-(5-phospho-D-ribosyl)imidazole-4-carboxamide from 5-amino-1-(5-phospho-D-ribosyl)imidazole-4-carboxylate
Step 2 of 2: adenylosuccinate lyase (EC 4.3.2.2). Genes: purB (PMM1465, Q7TU40)
  N(6)-(1,2-dicarboxyethyl)-AMP = fumarate + AMP [RHEA:16853]
  (2S)-2-[5-amino-1-(5-phospho-beta-D-ribosyl)imidazole-4-carboxamido]succinate = 5-amino-1-(5-phospho-beta-D-ribosyl)imidazole-4-carboxamide + fumarate [RHEA:23920]

Sub-pathway: formate from 10-formyl-5,6,7,8-tetrahydrofolate
Step 1 of 1: formyltetrahydrofolate deformylase (EC 3.5.1.10). Genes: purU (PMM1702, Q7UZG5)
  (6R)-10-formyltetrahydrofolate + H2O = (6S)-5,6,7,8-tetrahydrofolate + formate + H(+) [RHEA:19833]
